Organism: Hoskinsella hominis. Proteins placed by automatic annotation (unreviewed entries).

Sub-pathway: dimethylallyl diphosphate from (2E)-4-hydroxy-3-methylbutenyl diphosphate
Step 1 of 1: 4-hydroxy-3-methylbut-2-enyl diphosphate reductase (EC 1.17.7.4). Genes: ispH (H9Q80_17280, A0A7G9GME0)
  isopentenyl diphosphate + 2 oxidized [2Fe-2S]-[ferredoxin] + H2O = (2E)-4-hydroxy-3-methylbut-2-enyl diphosphate + 2 reduced [2Fe-2S]-[ferredoxin] + 2 H(+) [RHEA:24488]
  dimethylallyl diphosphate + 2 oxidized [2Fe-2S]-[ferredoxin] + H2O = (2E)-4-hydroxy-3-methylbut-2-enyl diphosphate + 2 reduced [2Fe-2S]-[ferredoxin] + 2 H(+) [RHEA:24825]

Pathway: dimethylallyl diphosphate biosynthesis (isoprenoid biosynthesis) in Hoskinsella hominis.
